A KEGG organism pathway
Organism: Ruminococcus torques (Prokaryotes > Bacteria > Clostridia > Mediterraneibacter)
The steps and any description are KEGG's general ones. This genome's genes are matched to them by orthology.

Reaction sequence 1:
Step 1: Acetyl-CoA <=> Acetyl phosphate. Acetyl-CoA + Orthophosphate <=> CoA + Acetyl phosphate (R00230, EC 2.3.1.8). Catalysed by phosphate acetyltransferase: RTO_17670; putative phosphotransacetylase: RTO_09020.
Step 2: Acetyl phosphate <=> Acetate. ATP + Acetate <=> ADP + Acetyl phosphate (R00315, EC 2.7.2.1). Catalysed by acetate kinase: RTO_17680.

The pathway described above: Taurine and hypotaurine metabolism - Ruminococcus torques
KEGG pathway rto00430
Class: Metabolism > Metabolism of other amino acids

Modules complete in this genome:
Phosphate acetyltransferase-acetate kinase pathway, acetyl-CoA => acetate (M00579)
